Organism: Acetomicrobium hydrogeniformans ATCC BAA-1850. Proteins placed by automatic annotation (unreviewed entries).

Sub-pathway: 1-deoxy-D-xylulose 5-phosphate from D-glyceraldehyde 3-phosphate and pyruvate
Step 1 of 1: 1-deoxy-D-xylulose-5-phosphate synthase (EC 2.2.1.7). Genes: dxs (HMPREF1705_03471, A0A0T5XCY5)
  D-glyceraldehyde 3-phosphate + pyruvate + H(+) = 1-deoxy-D-xylulose 5-phosphate + CO2 [RHEA:12605]

Pathway: 1-deoxy-D-xylulose 5-phosphate biosynthesis (metabolic intermediate biosynthesis) in Acetomicrobium hydrogeniformans ATCC BAA-1850.
